Organism: Triticum aestivum
Source: MapMan bin assignment (PLAZA 5.0)

Genes assigned to this bin (6):
LOC123132418 LOC123136496 LOC123143992 LOC123149036 LOC123162944 LOC123163654

MapMan bin: RNA processing > RNA surveillance > exosome complex > EXO9 core complex > component RRP45
Identifier: 16.4.1.1.5
Parent bin: RNA processing > RNA surveillance > exosome complex > EXO9 core complex
